# Pdzd2
Organism: Rattus norvegicus (translated from human by orthology)
Evidence: text mining, prediction, high-throughput screens or automatic expansion of pathway diagrams; not curated as such by hand
Identifier: A0A8I5ZMB2

Text-mined or predicted regulation:
- A0A0G2JSI8 regulates transcription of Pdzd2 [HTRIdb, ReMap, DoRothEA confidence D; PMID 20610535]
- Hsf1 induces transcription of Pdzd2 [GEREDB; PMID 20834230]
- Transcription factors without a cited paper, each regulates transcription of Pdzd2: A0A8I5ZMQ8, Mitf, Tfap2c [PAZAR, ReMap, DoRothEA confidence B]; A6HID6, A6HRJ3, Arnt, B0BMU5, Bmal1, Clock, Erg, Fli1, Foxp2, Grhl2, Ncoa3, Nr3c1, Pax8, Pgr, Terf1, Tfap2a, Znf143 [ReMap, DoRothEA confidence D]; Egr1, Esr1, Foxa1, Gata2, Gata3, Hnf4a, Runx1, Spi1, Tal1 [PAZAR, DoRothEA confidence D]; Relb [HOCOMOCO, JASPAR, ReMap, DoRothEA confidence C]